NAD(+) biosynthesis in Neoakkermansia glycaniphila

Class: Cofactor biosynthesis. Proteins placed by automatic annotation (unreviewed entries).

Sub-pathway: iminoaspartate from L-aspartate (oxidase route)
Step 1 of 1: L-aspartate oxidase (EC 1.4.3.16). Genes: PYTT_1652 (A0A1C7PCU1)
  L-aspartate + O2 = iminosuccinate + H2O2 [RHEA:25876]

Sub-pathway: quinolinate from iminoaspartate
Step 1 of 1: quinolinate synthase (EC 2.5.1.72). Genes: PYTT_2480 (A0A1H6MFQ0)
  iminosuccinate + dihydroxyacetone phosphate = quinolinate + phosphate + 2 H2O + H(+) [RHEA:25888]

Sub-pathway: nicotinate D-ribonucleotide from quinolinate
Step 1 of 1: nicotinate-nucleotide diphosphorylase (carboxylating) (EC 2.4.2.19). Genes: PYTT_0032 (A0A1C7PEP9)
  nicotinate beta-D-ribonucleotide + CO2 + diphosphate = quinolinate + 5-phospho-alpha-D-ribose 1-diphosphate + 2 H(+) [RHEA:12733]

Sub-pathway: deamido-NAD(+) from nicotinate D-ribonucleotide
Step 1 of 1: nicotinate-nucleotide adenylyltransferase (EC 2.7.7.18). Genes: nadD (PYTT_0046, A0A1H6KDN4)
  nicotinate beta-D-ribonucleotide + ATP + H(+) = deamido-NAD(+) + diphosphate [RHEA:22860]

Sub-pathway: NAD(+) from deamido-NAD(+) (L-Gln route)
Step 1 of 1: NAD(+) synthase (glutamine-hydrolyzing) (EC 6.3.5.1). Genes: PYTT_2139 (A0A1H6MBU9)
  deamido-NAD(+) + L-glutamine + ATP + H2O = L-glutamate + AMP + diphosphate + NAD(+) + H(+) [RHEA:24384]
